2666100.4 (emmamglass/ProbioticsAndWomensHealth): Aminobenzoate degradation
Organism: Neisseria brasiliensis
9 reactions and 11 genes.
The model file names no subsystems; reactions are grouped by the subsystem or pathway that their identifiers have in BiGG, VMH, KEGG or MetaCyc, so a group may be only a fragment of its pathway.
Identifiers like nbl:GJV52_04440 are KEGG genes, often of other species, which seem to stand in for this genome's matching genes.

reaction | equation | compartment | EC | gene rule | PMID
4-Hydroxybenzoate Carboxy-Lyase (Phenol-Forming) | 4-Hydroxybenzoate + H+ → Phenol + CO2 | cytosol | 4.1.1.61 | nbl:GJV52_04440 | -
Acylamide aminohydrolase | Benzamide + H2O → Benzoate + NH3 | cytosol | 3.5.1.4 | vei:Veis_0353 or lagg:B0E33_10030 | -
Nitrile aminohydrolase | Cyanobenzene + 2 H2O ⇌ NH3 + Benzoate | cytosol | 3.5.5.1 | pse:NH8B_1273 | -
3-O-Methylgallate:oxygen 4,5-oxidoreductase (decyclizing) | 3-O-Methylgallate + O2 → Methanol + 2-Pyrone-4,6-dicarboxylate + H+ | cytosol | 1.13.11.8 | nbl:GJV52_09125 or nbl:GJV52_09130 | -
Gallate:Oxygen Oxidoreductase | O2 + Gallate → 2 H+ + 4-Oxalomesaconate | cytosol | 1.13.11.57 | nbl:GJV52_09125 or nbl:GJV52_09130 | -
nitrosobenzene:NADP+ oxidoreductase | Nitrobenzol + NADPH + H+ ⇌ Nitrosobenzene + H2O + NADP | cytosol | 1.7.1.- | ag:AAK26512 | -
hydroxylaminobenzene:NADP+ oxidoreductase | NADPH + H+ + Nitrosobenzene ⇌ N-Hydroxyarylamine + NADP | cytosol | 1.7.1.- | ag:AAK26512 | -
vanillin:NAD oxidoreductase | H2O + NAD + Vanillin ⇌ NADH + 2 H+ + Vanillate | cytosol | 1.2.1.67 | nbl:GJV52_02870 or phr:C6569_00880 | -
vanillate:oxygen oxidoreductase (demethylating) | Vanillate + NADH + O2 + H+ → Formaldehyde + H2O + NAD + Protocatechuate | cytosol | 1.14.13.82 | nbl:GJV52_04075 or nbl:GJV52_04080 | -